Polyprenyl Metabolism in Enterococcus thailandicus F0711D 46
Subsystem of EMBL GEMs Enterococcus thailandicus F0711D 46, a genome-scale metabolic model of Enterococcus thailandicus F0711D 46. It holds 3 reactions and 1 gene.
The model file names no subsystems; reactions are grouped by the subsystem or pathway that their identifiers have in BiGG, VMH, KEGG or MetaCyc, so a group may be only a fragment of its pathway.

reaction | equation | compartment | EC | gene rule | PMID
Decaprenyl synthase | Farnesyl diphosphate + 7 Isopentenyl diphosphate → 7 Diphosphate + All trans Decaprenyl diphosphate | cytosol | 2.5.1.91 | - | -
Undecaprenyl-diphosphate synthase | Isopentenyl diphosphate + All trans Decaprenyl diphosphate → Diphosphate + Undecaprenyl diphosphate | cytosol | - | WP_067484215.1 | -
2C-methyl-D-erythritol 2,4 cyclodiphosphate dehydratase | 2-C-methyl-D-erythritol 2,4-cyclodiphosphate + H+ → 1-hydroxy-2-methyl-2-(E)-butenyl 4-diphosphate + H2O | cytosol | - | - | -